Pathway: Homologous recombination - Methylocystis parvus
KEGG pathway mpar03440
Organism: Methylocystis parvus (Prokaryotes > Bacteria > Alphaproteobacteria > Methylocystis)
Projected from a reference pathway through KEGG orthologs, so not all of it need apply to this organism.
Only part of this genome's gene assignments is listed here.
Class: Genetic Information Processing > Replication and repair

## Genes
pnp (F7D14_19395): polyribonucleotide nucleotidyltransferase [K00962; EC 2.7.7.8]
ruvC (F7D14_18075): crossover junction endodeoxyribonuclease RuvC [K01159; EC 3.1.21.10]
F7D14_16750: replicative DNA helicase [K02314; EC 5.6.2.3]
F7D14_01490: DNA primase [K02316; EC 2.7.7.101]
polA (F7D14_02445): DNA polymerase I [K02335; EC 2.7.7.7]
dnaE (F7D14_15705): DNA polymerase III subunit alpha [K02337; EC 2.7.7.7]
F7D14_03800: DNA polymerase III subunit beta [K02338; EC 2.7.7.7]
F7D14_14415: DNA polymerase III subunit chi [K02339; EC 2.7.7.7]
holA (F7D14_13140): DNA polymerase III subunit delta [K02340; EC 2.7.7.7]
F7D14_16235: DNA polymerase III subunit delta' [K02341; EC 2.7.7.7]
dnaQ (F7D14_06045): DNA polymerase III subunit epsilon [K02342; EC 2.7.7.7]
F7D14_01990: DNA polymerase III subunit gamma/tau [K02343; EC 2.7.7.7]
ssb (F7D14_18515): single-stranded DNA-binding protein [K03111]
F7D14_19520: single-stranded DNA-binding protein [K03111]
F7D14_20635: single-stranded DNA-binding protein [K03111]
F7D14_20950: single-stranded DNA-binding protein [K03111]
F7D14_18880: AAA family ATPase [K03546]
F7D14_18885: exonuclease SbcCD subunit D [K03547]
ruvA (F7D14_18080): Holliday junction branch migration protein RuvA [K03550]
ruvB (F7D14_14665): Holliday junction branch migration DNA helicase RuvB [K03551; EC 5.6.2.4]
recA (F7D14_07735): recombinase RecA [K03553]
F7D14_19585: ATP-dependent RecD-like DNA helicase [K03581; EC 3.1.11.5]
recO (F7D14_11645): DNA repair protein RecO [K03584]
recF (F7D14_00040): DNA replication/repair protein RecF [K03629]
recN (F7D14_13045): DNA repair protein RecN [K03631]
recQ (F7D14_00055): DNA helicase RecQ [K03654; EC 5.6.2.4]
F7D14_05475: RecQ family ATP-dependent DNA helicase [K03654; EC 5.6.2.4]
recG (F7D14_16055): ATP-dependent DNA helicase RecG [K03655; EC 5.6.2.4]
F7D14_01260: ATP-dependent helicase [K03657; EC 5.6.2.4]
F7D14_07065: ATP-dependent helicase [K03657; EC 5.6.2.4]
F7D14_09235: AAA family ATPase [K03657; EC 5.6.2.4]
F7D14_12930: primosomal protein N' [K04066; EC 5.6.2.4]
recR (F7D14_01980): recombination protein RecR [K06187]
recJ (F7D14_16255): single-stranded-DNA-specific exonuclease RecJ [K07462; EC 3.1.-.-]
addA (F7D14_00630): double-strand break repair helicase AddA [K16898; EC 5.6.2.4, 3.1.-.-]
F7D14_20595: AAA family ATPase [K16898; EC 5.6.2.4, 3.1.-.-]
addB (F7D14_00635): double-strand break repair protein AddB [K16899; EC 5.6.2.4, 3.1.-.-]
F7D14_20590: PD-(D/E)XK nuclease family protein [K16899; EC 5.6.2.4, 3.1.-.-]
